Bile acid biosynthesis in Chrysemys picta bellii

Class: Lipid metabolism. Proteins placed by automatic annotation (unreviewed entries).

Member: cholesterol 7alpha-monooxygenase (EC 1.14.14.23). Genes: CYP7A1 (A0A8C3FAV6)
  cholesterol + reduced [NADPH--hemoprotein reductase] + O2 = 7alpha-hydroxycholesterol + oxidized [NADPH--hemoprotein reductase] + H2O + H(+) [RHEA:21812]
